# Solute transport > carrier-mediated transport > CDF superfamily > CaCA family > magnesium cation:proton antiporter (MHX)

Organism: Phyllostachys edulis
Source: MapMan bin assignment (PLAZA 5.0)

Genes assigned to this bin (1):
- PH02Gene29594

Identifier: 24.2.9.1.3
Parent bin: Solute transport > carrier-mediated transport > CDF superfamily > CaCA family
